A KEGG organism pathway
Organism: Streptococcus ruminantium (Prokaryotes > Bacteria > Bacilli > Streptococcus)
Derived from the reference map by orthology, which does not show that the pathway is active here.

[Reaction sequence 1]
1. D-Fructose 6-phosphate => D-Glucosamine 6-phosphate. L-Glutamine + D-Fructose 6-phosphate <=> L-Glutamate + D-Glucosamine 6-phosphate (R00768, EC 2.6.1.16). Catalysed by glutamine---fructose-6-phosphate transaminase (isomerizing): SR187_3965.
2. D-Glucosamine 6-phosphate <=> alpha-D-Glucosamine 1-phosphate. alpha-D-Glucosamine 1-phosphate <=> D-Glucosamine 6-phosphate (R02060, EC 5.4.2.10). Catalysed by phosphoglucosamine mutase: SR187_6480.
3. alpha-D-Glucosamine 1-phosphate => N-Acetyl-alpha-D-glucosamine 1-phosphate. Acetyl-CoA + alpha-D-Glucosamine 1-phosphate <=> CoA + N-Acetyl-alpha-D-glucosamine 1-phosphate (R05332, EC 2.3.1.157). Catalysed by bifunctional UDP-N-acetylglucosamine pyrophosphorylase / glucosamine-1-phosphate N-acetyltransferase: glmU (SR187_2785).
4. N-Acetyl-alpha-D-glucosamine 1-phosphate => UDP-N-acetyl-alpha-D-glucosamine. UTP + N-Acetyl-alpha-D-glucosamine 1-phosphate <=> Diphosphate + UDP-N-acetyl-alpha-D-glucosamine (R00416, EC 2.7.7.23). Catalysed by bifunctional UDP-N-acetylglucosamine pyrophosphorylase / glucosamine-1-phosphate N-acetyltransferase: glmU.
5. UDP-N-acetyl-alpha-D-glucosamine => UDP-N-acetyl-3-(1-carboxyvinyl)-D-glucosamine. Phosphoenolpyruvate + UDP-N-acetyl-alpha-D-glucosamine <=> UDP-N-acetyl-3-(1-carboxyvinyl)-D-glucosamine + Orthophosphate (R00660, EC 2.5.1.7). Catalysed by UDP-N-acetylglucosamine 1-carboxyvinyltransferase: SR187_3565, SR187_2625.
6. UDP-N-acetyl-3-(1-carboxyvinyl)-D-glucosamine => UDP-N-acetylmuramate. UDP-N-acetylmuramate + NAD+ <=> UDP-N-acetyl-3-(1-carboxyvinyl)-D-glucosamine + NADH + H+ (R03191, EC 1.3.1.98). Catalysed by UDP-N-acetylmuramate dehydrogenase: SR187_5340. Alternatively: UDP-N-acetylmuramate + NADP+ <=> UDP-N-acetyl-3-(1-carboxyvinyl)-D-glucosamine + NADPH + H+ (R03192, EC 1.3.1.98). Catalysed by UDP-N-acetylmuramate dehydrogenase: SR187_5340.

[Reaction sequence 2]
1. alpha-D-Glucose => alpha-D-Glucose 6-phosphate. ATP + alpha-D-Glucose <=> ADP + alpha-D-Glucose 6-phosphate (R01786, EC 2.7.1.2). Catalysed by glucokinase: SR187_5220.
2. alpha-D-Glucose 6-phosphate <=> D-Glucose 1-phosphate. D-Glucose 1-phosphate <=> alpha-D-Glucose 6-phosphate (R00959, EC 5.4.2.2). Catalysed by phosphoglucomutase: SR187_5745.
3. D-Glucose 1-phosphate <=> UDP-glucose. UTP + D-Glucose 1-phosphate <=> Diphosphate + UDP-glucose (R00289, EC 2.7.7.9). Catalysed by UTP--glucose-1-phosphate uridylyltransferase: SR187_9405.

[Reaction sequence 3]
1. alpha-D-Galactose => alpha-D-Galactose 1-phosphate. ATP + alpha-D-Galactose <=> ADP + alpha-D-Galactose 1-phosphate (R01092, EC 2.7.1.6). Catalysed by galactokinase: SR187_1800.
2. alpha-D-Galactose 1-phosphate <=> UDP-alpha-D-galactose. UDP-glucose + alpha-D-Galactose 1-phosphate <=> D-Glucose 1-phosphate + UDP-alpha-D-galactose (R00955, EC 2.7.7.12). Catalysed by UDPglucose--hexose-1-phosphate uridylyltransferase: SR187_1805.

[Reaction sequence 4]
1. UDP-glucose <=> UDP-alpha-D-galactose (R00291, EC 5.1.3.2). Catalysed by UDP-glucose 4-epimerase: galE (SR187_3795).
2. UDP-alpha-D-galactose <=> UDP-alpha-D-galactofuranose (R00505, EC 5.4.99.9). Catalysed by UDP-galactopyranose mutase: SR187_6925.

[Further reactions]
  D-Fructose 6-phosphate <=> D-Mannose 6-phosphate. D-Mannose 6-phosphate <=> D-Fructose 6-phosphate (R00772, EC 5.3.1.8). Catalysed by mannose-6-phosphate isomerase: SR187_2680.
  D-Glucosamine 6-phosphate => D-Fructose 6-phosphate. D-Glucosamine 6-phosphate + H2O <=> D-Fructose 6-phosphate + Ammonia (R00765, EC 3.5.99.6). Catalysed by glucosamine-6-phosphate deaminase: SR187_6815.
  UDP-N-acetyl-alpha-D-glucosamine <=> UDP-N-acetyl-D-mannosamine (R00420, EC 5.1.3.14). Catalysed by UDP-N-acetylglucosamine 2-epimerase (non-hydrolysing): SR187_6975.
  N-Acetyl-D-mannosamine 6-phosphate <=> N-Acetyl-D-glucosamine 6-phosphate. N-Acetyl-D-glucosamine 6-phosphate <=> N-Acetyl-D-mannosamine 6-phosphate (R02087, EC 5.1.3.9). Catalysed by N-acylglucosamine-6-phosphate 2-epimerase: SR187_7255.
  N-Acetyl-D-glucosamine 6-phosphate => D-Glucosamine 6-phosphate. N-Acetyl-D-glucosamine 6-phosphate + H2O <=> D-Glucosamine 6-phosphate + Acetate (R02059, EC 3.5.1.25). Catalysed by N-acetylglucosamine-6-phosphate deacetylase: SR187_6105.
  N-Acetyl-D-glucosamine => N-Acetyl-D-glucosamine 6-phosphate. Protein N(pi)-phospho-L-histidine + N-Acetyl-D-glucosamine <=> Protein histidine + N-Acetyl-D-glucosamine 6-phosphate (R05199, EC 2.7.1.193). Catalysed by sugar PTS system EIIA component: SR187_8285.
  Chitobiose => N-Acetyl-D-glucosamine. Chitobiose + H2O <=> 2 N-Acetyl-D-glucosamine (R00022, EC 3.2.1.52). Catalysed by beta-N-acetylhexosaminidase: SR187_3625; hexosaminidase: SR187_6835.
  N-Acetylmuramate => N-Acetylmuramic acid 6-phosphate. N-Acetylmuramate + Protein N(pi)-phospho-L-histidine <=> N-Acetylmuramic acid 6-phosphate + Protein histidine (R08559, EC 2.7.1.192). Catalysed by sugar PTS system EIIA component: SR187_8285.
  alpha-D-Glucose 6-phosphate <=> beta-D-Fructose 6-phosphate (R02740, EC 5.3.1.9). Catalysed by glucose-6-phosphate isomerase: SR187_9440.
  alpha-D-Glucose 6-phosphate <=> D-Fructose 6-phosphate (R13199, EC 5.3.1.9). Catalysed by glucose-6-phosphate isomerase: SR187_9440.
  D-Glucose 1-phosphate <=> ADP-glucose. ATP + D-Glucose 1-phosphate <=> Diphosphate + ADP-glucose (R00948, EC 2.7.7.27). Catalysed by glucose-1-phosphate adenylyltransferase: glgD (SR187_4480), SR187_4485.
  UDP-L-arabinose <=> UDP-L-arabinofuranose (R09009, EC 5.4.99.9). Catalysed by UDP-galactopyranose mutase: SR187_6925.
  D-Mannose => D-Mannose 6-phosphate. Protein N(pi)-phospho-L-histidine + D-Mannose <=> Protein histidine + D-Mannose 6-phosphate (R02630, EC 2.7.1.191). Catalysed by mannose PTS system EIIA component: SR187_2215; mannose PTS system EIIAB component: SR187_8010, SR187_2200; mannose PTS system EIIC component: SR187_2205, SR187_8015; mannose PTS system EIID component: SR187_2210, SR187_8020.
  D-Fructose => D-Fructose 6-phosphate. ATP + D-Fructose <=> ADP + D-Fructose 6-phosphate (R00760, EC 2.7.1.4). Catalysed by fructokinase: SR187_8140.
  D-Glucose => alpha-D-Glucose 6-phosphate. Protein N(pi)-phospho-L-histidine + D-Glucose <=> Protein histidine + alpha-D-Glucose 6-phosphate (R02738, EC 2.7.1.199). Catalysed by sugar PTS system EIIA component: SR187_8285.

[Other genes on the map]
  SR187_6425: N-acetylneuraminate synthase [K01654; EC 2.5.1.56]
  SR187_7225: N-acetylneuraminate lyase [K01639; EC 4.1.3.3]
  SR187_6410: acylneuraminate cytidylyltransferase [K00983; EC 2.7.7.43]

Name of this pathway: Amino sugar and nucleotide sugar metabolism - Streptococcus ruminantium
KEGG pathway srq00520
Class: Metabolism > Glycan biosynthesis and metabolism

[Modules complete in this genome]
  UDP-Glc biosynthesis, Glc => UDP-Glc (M00549)
  UDP-Gal biosynthesis, Gal => UDP-Gal (M00554)
  UDP-GlcNAc biosynthesis, prokaryotes, Fru-6P => UDP-GlcNAc (M00909)
  UDP-MurNAc biosynthesis, Fru-6P => UDP-MurNAc (M00995)
  UDP-Galf biosynthesis, UDP-Glc => UDP-Galf (M01004)
